LPS lipid A biosynthesis in Hydrogenophaga pseudoflava

Class: Bacterial outer membrane biogenesis. Proteins placed by automatic annotation (unreviewed entries).

Member: UDP-N-acetylglucosamine diphosphorylase (EC 2.7.7.23); glucosamine-1-phosphate N-acetyltransferase (EC 2.3.1.157). Genes: glmU2 (HPF_20525, A0A4P6X1V4)
  N-acetyl-alpha-D-glucosamine 1-phosphate + UTP + H(+) = UDP-N-acetyl-alpha-D-glucosamine + diphosphate [RHEA:13509]
  alpha-D-glucosamine 1-phosphate + acetyl-CoA = N-acetyl-alpha-D-glucosamine 1-phosphate + CoA + H(+) [RHEA:13725]
Member: UDP-3-O-(3-hydroxymyristoyl)glucosamine N-acyltransferase (EC 2.3.1.191). Genes: lpxD (HPF_10420, A0A4P6WX13)
  a UDP-3-O-[(3R)-3-hydroxyacyl]-alpha-D-glucosamine + a (3R)-hydroxyacyl-[ACP] = a UDP-2-N,3-O-bis[(3R)-3-hydroxyacyl]-alpha-D-glucosamine + holo-[ACP] + H(+) [RHEA:53836]
Member: lipid-A-disaccharide synthase (EC 2.4.1.182). Genes: lpxB (HPF_10435, A0A4V1ABI7)
  a lipid X + a UDP-2-N,3-O-bis[(3R)-3-hydroxyacyl]-alpha-D-glucosamine = a lipid A disaccharide + UDP + H(+) [RHEA:67828]
